MapMan bin: DNA damage response > base excision repair (BER) > DNA phosphatase (ZDP)
Species: Trochodendron aralioides
Database: MapMan bin assignment (PLAZA 5.0)
Identifier: 14.5.6
Parent bin: DNA damage response > base excision repair (BER)

Genes assigned to this bin (1):
- TAR636G1993
